ABC transporters - Burkholderia oklahomensis EO147
KEGG pathway bok02010
Organism: Burkholderia oklahomensis EO147 (Prokaryotes > Bacteria > Betaproteobacteria > Burkholderia)
The steps and any description are KEGG's general ones. This genome's genes are matched to them by orthology.
Class: Environmental Information Processing > Membrane transport

[Interactions and regulation (reference wiring, genes placed by orthology)]
Sulfate/Thiosulfate is linked to the complex of cysA + cysW + cysT + DM82_3566 [cysP] (relation type not given).
Orthophosphate is linked to the complex of pstB + pstA + pstC + pstS (relation type not given).
L-Lysine/L-Arginine/L-Ornithine is linked to the complex of DM82_1997 [argT]/DM82_3107 [argT]/DM82_4275 [argT] + DM82_463 [hisQ]/DM82_5147 [hisQ]/DM82_2008 [hisQ] + DM82_462 [hisM]/DM82_5148 [hisM]/DM82_2007 [hisM] + DM82_461 [hisP]/DM82_5149 [hisP]/DM82_2006 [hisP] (relation type not given).
L-Glutamine is linked to the complex of DM82_3982 [glnQ] + DM82_3981 [glnP] + DM82_3980 [glnH] (relation type not given).
Orthophosphoric monoester is linked to the complex of phnC + phnE + phnD (relation type not given).
L-Histidine is linked to the complex of DM82_461 [hisP]/DM82_5149 [hisP]/DM82_2006 [hisP] + DM82_463 [hisQ]/DM82_5147 [hisQ]/DM82_2008 [hisQ] + DM82_462 [hisM]/DM82_5148 [hisM]/DM82_2007 [hisM] + DM82_464 [hisJ] (relation type not given).
Capsular polysaccharide is linked to the complex of DM82_2465 [kpsM] + DM82_2466 [kpsT] + DM82_2464 [kpsE] (relation type not given).
Lipopolysaccharide is linked to the complex of DM82_2343 [wzt] + DM82_2344 [wzm] (relation type not given).
Taurine is linked to the complex of DM82_5696 [tauB] + DM82_5695 [tauC] + tauA (relation type not given).
Alkanesulfonate is linked to the complex of DM82_1092 [ssuB] group (DM82_1092 [ssuB], DM82_1231 [ssuB], DM82_4791 [ssuB], DM82_3194 [ssuB]) + DM82_4792 [ssuC] group (DM82_4792 [ssuC], DM82_1091 [ssuC], DM82_1232 [ssuC], DM82_3195 [ssuC]) + DM82_671 [ssuA] group (DM82_671 [ssuA], DM82_4790 [ssuA], DM82_5097 [ssuA], DM82_4128 [ssuA], DM82_3193 [ssuA], DM82_4793 [ssuA], DM82_1230 [ssuA]) (relation type not given).
L-Glutamate/L-Aspartate is linked to the complex of DM82_2583 [gltL] + DM82_2585 [gltJ] + DM82_2584 [gltK] + DM82_2586 [gltI] (relation type not given).
Octopine/Nopaline is linked to the complex of DM82_3842 [occP] + DM82_3844 [occQ] + DM82_3843 [occM] + DM82_3845 [occT] (relation type not given).
Lipo-oligosaccharide is linked to the complex of nodI + DM82_1209 [nodJ] (relation type not given).
Spermidine/Putrescine is linked to the complex of DM82_2800 [potB] + DM82_2799 [potC] + DM82_2798 [potD] (relation type not given).
Fe3+ is linked to the complex of DM82_696 [afuC]/DM82_4781 [afuC] + DM82_697 [afuB]/DM82_4782 [afuB] + DM82_698 [afuA]/DM82_4783 [afuA] (relation type not given).
Molybdate is linked to the complex of DM82_6060 [modC] + modB + modA/DM82_2392 [modA] (relation type not given).
L-Cystine is linked to the complex of DM82_2246 [tcyC] + DM82_2245 [tcyB]/DM82_1079 [tcyB] + DM82_2244 [tcyA]/DM82_1080 [tcyA] (relation type not given).
Lipoprotein is linked to the complex of lolD + DM82_1881 [lolC_E_F] (relation type not given).
Putrescine is linked to the complex of DM82_4564 [potI]/DM82_1429 [potI] + DM82_4566 [potG]/DM82_1431 [potG] + DM82_4567 [potF]/DM82_1432 [potF] + DM82_4565 [potH]/DM82_1430 [potH] (relation type not given).
2-Aminoethylphosphonate is linked to the complex of phnV + phnT + phnS + phnU (relation type not given).
Lipopolysaccharide is linked to the complex of DM82_3749 [lptB] + DM82_396 [lptG] + DM82_397 [lptF] (relation type not given).
Maltose/Maltodextrin is linked to DM82_225 [malK] group (DM82_225 [malK], DM82_2237 [msmX], DM82_5406 [msmX], DM82_360 [msmX]) (relation type not given).
Betaine/Choline/L-Proline is linked to the complex of proV + choW + choX/DM82_4660 [proX] (relation type not given).
Betaine/Choline/L-Proline is linked to the complex of DM82_1319 [opuA] + DM82_1318 [opuBD]/DM82_1320 [opuBD] + DM82_1321 [opuC] (relation type not given).
Galactose oligosaccharide/Cyclomaltodextrin/Maltodextrin is linked to DM82_225 [malK] group (relation type not given).
L-Valine/L-Leucine/L-Isoleucine is linked to the complex of livF group (livF, DM82_944 [livF], DM82_315 [livF], DM82_3204 [livF], DM82_3134 [livF], DM82_3142 [livF]) + DM82_3135 [livG] group (DM82_3135 [livG], DM82_943 [livG], DM82_3205 [livG], DM82_3143 [livG], DM82_314 [livG], DM82_4681 [livG]) + DM82_943 [livG] group (DM82_3135 [livG], DM82_943 [livG], DM82_313 [livM], DM82_4680 [livM], DM82_3206 [livM], DM82_3139 [livM]) + DM82_3207 [livH] group (DM82_3207 [livH], DM82_3136 [livH], DM82_3140 [livH], DM82_312 [livH], DM82_4679 [livH], DM82_942 [livH]) + braC group (braC, DM82_387 [livK], DM82_2986 [livK], DM82_3112 [livK], DM82_3137 [livK], DM82_3138 [livK], DM82_3141 [livK], DM82_3208 [livK], DM82_618 [livK], DM82_4920 [livK], DM82_5030 [livK], DM82_2019 [livK], DM82_1307 [livK]) (relation type not given).
Melibiose/Raffinose/Isomaltotriose is linked to DM82_2237 [msmX]/DM82_5406 [msmX]/DM82_360 [msmX] (relation type not given).
Mannitol/D-Sorbitol is linked to the complex of DM82_225 [malK] group + DM82_223 [smoG] + DM82_222 [smoF] + DM82_221 [smoE] (relation type not given).
D-Methionine is linked to the complex of DM82_2128 [metN]/DM82_4321 [metN] + DM82_2127 [metI]/DM82_4323 [metI] + DM82_2126 [metQ] group (DM82_2126 [metQ], DM82_4319 [metQ], DM82_3681 [metQ], DM82_4272 [metQ]) (relation type not given).
Urea is linked to the complex of urtE + urtD + urtC + urtB + DM82_2312 [urtA]/DM82_5883 [urtA] (relation type not given).
Sucrose/Maltose/alpha,alpha-Trehalose is linked to DM82_2237 [msmX]/DM82_5406 [msmX]/DM82_360 [msmX] (relation type not given).
Oligopeptide is linked to the complex of DM82_4164 [oppF] + DM82_4163 [oppD] + DM82_4162 [oppC] + DM82_4161 [oppB] + oppA (relation type not given).
Dipeptide/Heme/5-Aminolevulinate is linked to the complex of DM82_3448 [dppF] + DM82_3447 [dppD] + DM82_3446 [dppC] + DM82_3445 [dppB] + DM82_3444 [dppA]/DM82_3590 [dppA] (relation type not given).
alpha,alpha-Trehalose/Maltose is linked to DM82_225 [malK] (relation type not given).
Glutathione is linked to the complex of nikE + gsiD + DM82_5477 [gsiC] + DM82_5478 [gsiB] (relation type not given).
Cellobiose is linked to DM82_2237 [msmX]/DM82_5406 [msmX]/DM82_360 [msmX] (relation type not given).
alpha-1,5-L-Arabinobiose/alpha-1,5-L-Arabinotriose/alpha-1,5-L-Arabinotetraose is linked to DM82_2237 [msmX]/DM82_5406 [msmX]/DM82_360 [msmX] (relation type not given).
Chitobiose is linked to DM82_2237 [msmX]/DM82_5406 [msmX]/DM82_360 [msmX] (relation type not given).
Phospholipid is linked to the complex of DM82_2849 [mlaF]/DM82_3618 [mlaF] + DM82_2848 [mlaE]/DM82_3617 [mlaE] + DM82_2845 [mlaC]/DM82_4001 [mlaC] + DM82_2847 [mlaD]/DM82_3619 [mlaD] + DM82_2844 [mlaB] (relation type not given).
Fe(III)hydroxamate is linked to the complex of DM82_1264 [fhuD] + DM82_1262 [fhuB] + DM82_1261 [fhuC] (relation type not given).
D-Glucose/D-Mannose is linked to the complex of DM82_2237 [msmX]/DM82_5406 [msmX]/DM82_360 [msmX] + DM82_2238 [gtsC] + DM82_2239 [gtsB] + DM82_2240 [gtsA] (relation type not given).
L-Arabinose is linked to the complex of DM82_2630 [araG] + DM82_2629 [araH] + DM82_2631 [araF] (relation type not given).
AI-2/D-Ribose/D-Xylose is linked to the complex of ccmA group (ccmA, DM82_1252 [rbsA], DM82_3808 [rbsA], DM82_5181 [rbsA]) + DM82_1253 [rbsC] group (DM82_1253 [rbsC], DM82_1222 [rbsC], DM82_3809 [rbsC], DM82_5179 [rbsC], DM82_5180 [rbsC]) + DM82_1251 [rbsB] group (DM82_1251 [rbsB], DM82_1220 [rbsB], DM82_3810 [rbsB], DM82_4906 [rbsB], DM82_5182 [rbsB]) (relation type not given).
Xylitol is linked to the complex of DM82_4261 [xltA] + DM82_4262 [xltB] + DM82_4263 [xltC] (relation type not given).
sn-Glycerol 3-phosphate is linked to the complex of ugpC + DM82_2865 [ugpE] + DM82_2866 [ugpA] + DM82_2867 [ugpB] (relation type not given).

[Genes]
DM82_3566: sulfate ABC transporter, sulfate-binding family protein [K02048]
DM82_1215: sulfate ABC transporter, sulfate-binding family protein [K23163]
cysT (DM82_1216): sulfate ABC transporter, permease protein CysT [K02046]
cysW (DM82_1217): sulfate ABC transporter, permease protein CysW [K02047]
cysA (DM82_1218): sulfate ABC transporter, ATP-binding family protein [K02045; EC 7.3.2.3]
tauA (DM82_5697): taurine ABC transporter, periplasmic binding protein [K15551]
DM82_5695: binding--dependent transport system inner membrane component family protein [K15552]
DM82_5696: ABC transporter family protein [K10831; EC 7.6.2.7]
DM82_671: ABC transporter, substrate-binding , aliphatic sulfonates family protein [K15553]
DM82_4790: ABC transporter, substrate-binding , aliphatic sulfonates family protein [K15553]
DM82_5097: ABC transporter, substrate-binding , aliphatic sulfonates family protein [K15553]
DM82_4128: NMT1-like family protein [K15553]
DM82_3193: bacterial extracellular solute-binding s, 3 family protein [K15553]
DM82_4793: NMT1-like family protein [K15553]
DM82_1230: NMT1-like family protein [K15553]
DM82_4792: binding--dependent transport system inner membrane component family protein [K15554]
DM82_1091: binding--dependent transport system inner membrane component family protein [K15554]
DM82_1232: binding--dependent transport system inner membrane component family protein [K15554]
DM82_3195: binding--dependent transport system inner membrane component family protein [K15554]
DM82_1092: ABC transporter family protein [K15555; EC 7.6.2.14]
DM82_1231: ABC transporter family protein [K15555; EC 7.6.2.14]
DM82_4791: ABC transporter family protein [K15555; EC 7.6.2.14]
DM82_3194: ABC transporter family protein [K15555; EC 7.6.2.14]
modA (DM82_6057): molybdate ABC transporter, periplasmic molybdate-binding protein [K02020]
DM82_2392: bacterial extracellular solute-binding family protein [K02020]
modB (DM82_6058): molybdate ABC transporter, permease protein [K02018]
DM82_6060: ABC transporter family protein [K02017; EC 7.3.2.5]
DM82_698: bacterial extracellular solute-binding family protein [K02012]
DM82_4783: bacterial extracellular solute-binding family protein [K02012]
DM82_697: binding--dependent transport system inner membrane component family protein [K02011]
DM82_4782: binding--dependent transport system inner membrane component family protein [K02011]
DM82_696: ABC transporter family protein [K02010; EC 7.2.2.7]
DM82_4781: ABC transporter family protein [K02010; EC 7.2.2.7]
DM82_2798: bacterial extracellular solute-binding family protein [K11069]
DM82_2799: binding--dependent transport system inner membrane component family protein [K11070]
DM82_2800: binding--dependent transport system inner membrane component family protein [K11071]
DM82_4567: bacterial extracellular solute-binding family protein [K11073]
DM82_1432: bacterial extracellular solute-binding family protein [K11073]
DM82_4564: binding--dependent transport system inner membrane component family protein [K11074]
DM82_1429: binding--dependent transport system inner membrane component family protein [K11074]
DM82_4565: binding--dependent transport system inner membrane component family protein [K11075]
DM82_1430: binding--dependent transport system inner membrane component family protein [K11075]
DM82_4566: polyamine ABC transporter, ATP-binding family protein [K11076; EC 7.6.2.16]
DM82_1431: polyamine ABC transporter, ATP-binding family protein [K11076; EC 7.6.2.16]
phnS (DM82_4419): 2-aminoethylphosphonate ABC transporter, 2-aminoethylphosphonate binding protein [K11081]
phnV (DM82_4422): 2-aminoethylphosphonate ABC transport system, membrane component PhnV [K11082]
phnU (DM82_4421): 2-aminoethylphosphonate ABC transporter, permease protein [K11083]
phnT (DM82_4420): 2-aminoethylphosphonate ABC transport system, ATP-binding component PhnT [K11084]
choX (DM82_5578): choline ABC transporter, periplasmic binding family protein [K02002]
DM82_4660: substrate binding domain of ABC-type glycine betaine transport system family protein [K02002]
choX (DM82_4669): choline ABC transporter, periplasmic binding family protein [K02002]
choW (DM82_5580): choline ABC transporter, permease protein [K02001]
proV (DM82_5581): glycine betaine/L-proline transport ATP binding subunit [K02000; EC 7.6.2.9]
DM82_1321: substrate binding domain of ABC-type glycine betaine transport system family protein [K05845]
DM82_1318: binding--dependent transport system inner membrane component family protein [K05846]
DM82_1320: binding--dependent transport system inner membrane component family protein [K05846]
DM82_1319: ABC transporter family protein [K05847; EC 7.6.2.9]
DM82_225: ABC transporter family protein [K10111; EC 7.5.2.-]
DM82_2237: ABC transporter family protein [K10112; EC 7.5.2.-]
DM82_5406: ABC transporter family protein [K10112; EC 7.5.2.-]
DM82_360: ABC transporter family protein [K10112; EC 7.5.2.-]
DM82_221: bacterial extracellular solute-binding family protein [K10227]
DM82_222: binding--dependent transport system inner membrane component family protein [K10228]
DM82_223: binding--dependent transport system inner membrane component family protein [K10229]
DM82_2845: putative signal peptide protein [K07323]
DM82_4001: putative signal peptide protein [K07323]
DM82_2847: mce related family protein [K02067]
DM82_3619: mce related family protein [K02067]
DM82_2848: hypothetical protein [K02066]
DM82_3617: hypothetical protein [K02066]
DM82_2844: STAS domain protein [K07122]
DM82_2849: ABC transporter family protein [K02065]
DM82_3618: miro-like family protein [K02065]
DM82_2240: putative sugar-binding periplasmic protein [K17315]
DM82_2239: binding--dependent transport system inner membrane component family protein [K17316]
DM82_2238: binding--dependent transport system inner membrane component family protein [K17317]
DM82_1251: periplasmic binding s and sugar binding domain of LacI family protein [K10439]
DM82_1220: periplasmic binding s and sugar binding domain of LacI family protein [K10439]
DM82_3810: periplasmic binding s and sugar binding domain of LacI family protein [K10439]
DM82_4906: periplasmic binding s and sugar binding domain of LacI family protein [K10439]
DM82_5182: ABC sugar (Ribose) transporter, periplasmic substrate-binding subunit [K10439]
DM82_1253: branched-chain amino acid transport system / permease component family protein [K10440]
DM82_1222: branched-chain amino acid transport system / permease component family protein [K10440]
DM82_3809: branched-chain amino acid transport system / permease component family protein [K10440]
DM82_5179: branched-chain amino acid transport system / permease component family protein [K10440]
DM82_5180: branched-chain amino acid transport system / permease component family protein [K10440]
ccmA (DM82_1221): heme ABC exporter, ATP-binding protein CcmA [K10441; EC 7.5.2.7]
DM82_1252: ABC transporter family protein [K10441; EC 7.5.2.7]
DM82_3808: ABC transporter family protein [K10441; EC 7.5.2.7]
DM82_5181: ABC transporter family protein [K10441; EC 7.5.2.7]
DM82_2631: periplasmic binding s and sugar binding domain of LacI family protein [K10537]
DM82_2629: branched-chain amino acid transport system / permease component family protein [K10538]
DM82_2630: ABC transporter family protein [K10539; EC 7.5.2.12]
DM82_4263: periplasmic binding s and sugar binding domain of LacI family protein [K17205]
DM82_4262: branched-chain amino acid transport system / permease component family protein [K17206]
DM82_4261: ABC transporter family protein [K17207]
DM82_2867: bacterial extracellular solute-binding family protein [K05813]
DM82_2866: binding--dependent transport system inner membrane component family protein [K05814]
DM82_2865: binding--dependent transport system inner membrane component family protein [K05815]
ugpC (DM82_2864): sn-glycerol-3-phosphate import ATP-binding protein UgpC [K05816; EC 7.6.2.10]
pstS (DM82_801): phosphate ABC transporter, phosphate-binding protein PstS [K02040]
pstC (DM82_802): phosphate ABC transporter, permease protein PstC [K02037]
pstA (DM82_803): phosphate ABC transporter, permease protein PstA [K02038]
pstB (DM82_804): phosphate ABC transporter, ATP-binding protein [K02036; EC 7.3.2.1]
phnD (DM82_3832): phosphate/phosphite/phosphonate ABC transporter, periplasmic binding family protein [K02044]
phnE (DM82_3834): phosphonate ABC transporter, permease protein PhnE [K02042]
phnC (DM82_3833): phosphonate ABC transporter, ATP-binding protein [K02041; EC 7.3.2.2]
DM82_1997: lysine-arginine-ornithine-binding periplasmic family protein [K10013]
DM82_3107: bacterial extracellular solute-binding s, 3 family protein [K10013]
DM82_4275: lysine-arginine-ornithine-binding periplasmic family protein [K10013]
DM82_462: amino ABC transporter, permease , 3-TM region, His/Glu/Gln/Arg/opine family domain protein [K10015]
DM82_5148: amino ABC transporter, permease , 3-TM region, His/Glu/Gln/Arg/opine family domain protein [K10015]
DM82_2007: amino ABC transporter, permease , 3-TM region, His/Glu/Gln/Arg/opine family domain protein [K10015]
DM82_463: amino ABC transporter, permease , 3-TM region, His/Glu/Gln/Arg/opine family domain protein [K10016]
DM82_5147: amino ABC transporter, permease , 3-TM region, His/Glu/Gln/Arg/opine family domain protein [K10016]
DM82_2008: amino ABC transporter, permease , 3-TM region, His/Glu/Gln/Arg/opine family domain protein [K10016]
DM82_461: ABC transporter family protein [K10017; EC 7.4.2.1]
DM82_5149: ABC transporter family protein [K10017; EC 7.4.2.1]
DM82_2006: ABC transporter family protein [K10017; EC 7.4.2.1]
DM82_464: lysine-arginine-ornithine-binding periplasmic family protein [K10014]
DM82_3980: bacterial extracellular solute-binding s, 3 family protein [K10036]
DM82_3981: amino ABC transporter, permease , 3-TM region, His/Glu/Gln/Arg/opine family domain protein [K10037]
DM82_3982: ABC transporter family protein [K10038; EC 7.4.2.1]
DM82_2586: bacterial extracellular solute-binding s, 3 family protein [K10001]
DM82_2584: amino ABC transporter, permease , 3-TM region, His/Glu/Gln/Arg/opine family domain protein [K10002]
DM82_2585: amino ABC transporter, permease , 3-TM region, His/Glu/Gln/Arg/opine family domain protein [K10003]
DM82_2583: ABC transporter family protein [K10004; EC 7.4.2.1]
DM82_3845: bacterial extracellular solute-binding s, 3 family protein [K10018]
DM82_3843: amino ABC transporter, permease , 3-TM region, His/Glu/Gln/Arg/opine family domain protein [K10019]
DM82_3844: amino ABC transporter, permease , 3-TM region, His/Glu/Gln/Arg/opine family domain protein [K10020]
DM82_3842: ABC transporter family protein [K10021; EC 7.4.2.1]
DM82_2244: bacterial extracellular solute-binding s, 3 family protein [K02424]
DM82_1080: bacterial extracellular solute-binding s, 3 family protein [K02424]
DM82_2245: amino ABC transporter, permease , 3-TM region, His/Glu/Gln/Arg/opine family domain protein [K10009]
DM82_1079: amino ABC transporter, permease , 3-TM region, His/Glu/Gln/Arg/opine family domain protein [K10009]
DM82_2246: ABC transporter family protein [K10010; EC 7.4.2.1]
DM82_387: receptor ligand binding region family protein [K01999]
DM82_2986: receptor ligand binding region family protein [K01999]
DM82_3112: receptor ligand binding region family protein [K01999]
DM82_3137: receptor ligand binding region family protein [K01999]
DM82_3138: periplasmic binding family protein [K01999]
DM82_3141: branched-chain amino acid ABC transporter, periplasmic branched-chain amino acid-binding protein [K01999]
DM82_3208: periplasmic binding domain protein [K01999]
DM82_618: periplasmic binding domain protein [K01999]
DM82_4920: receptor ligand binding region family protein [K01999]
DM82_5030: receptor ligand binding region family protein [K01999]
braC (DM82_4678): leucine-, isoleucine-, valine-, threonine-, and alanine-binding protein [K01999]
DM82_2019: receptor ligand binding region family protein [K01999]
DM82_1307: receptor ligand binding region family protein [K01999]
DM82_3207: branched-chain amino acid transport system / permease component family protein [K01997]
DM82_3136: branched-chain amino acid transport system / permease component family protein [K01997]
DM82_3140: branched-chain amino acid transport system / permease component family protein [K01997]
DM82_312: branched-chain amino acid transport system / permease component family protein [K01997]
DM82_4679: branched-chain amino acid transport system / permease component family protein [K01997]
DM82_942: branched-chain amino acid transport system / permease component family protein [K01997]
DM82_3135: branched-chain amino acid transport system / permease component family protein [K01995, K01998]
DM82_943: branched-chain amino acid transport system / permease component family protein [K01995, K01998]
DM82_313: branched-chain amino acid transport system / permease component family protein [K01998]
DM82_4680: branched-chain amino acid transport system / permease component family protein [K01998]
DM82_3206: branched-chain amino acid transport system / permease component family protein [K01998]
DM82_3139: branched-chain amino acid transport system / permease component family protein [K01998]
DM82_3205: ABC transporter family protein [K01995]
DM82_3143: ABC transporter family protein [K01995]
DM82_314: ABC transporter family protein [K01995]
DM82_4681: ABC transporter family protein [K01995]
DM82_944: ABC transporter family protein [K01996]
DM82_315: ABC transporter family protein [K01996]
livF (DM82_4682): high-affinity branched-chain amino acid transport ATP-binding protein LivF [K01996]
DM82_3204: ABC transporter family protein [K01996]
DM82_3134: ABC transporter family protein [K01996]
DM82_3142: ABC transporter family protein [K01996]
DM82_2126: lipo, YaeC family protein [K02073]
DM82_4319: NLPA lipofamily protein [K02073]
DM82_3681: lipo, YaeC family protein [K02073]
DM82_4272: lipo, YaeC family protein [K02073]
DM82_2127: binding--dependent transport system inner membrane component family protein [K02072]
DM82_4323: binding--dependent transport system inner membrane component family protein [K02072]
DM82_2128: ABC transporter family protein [K02071]
DM82_4321: ABC transporter family protein [K02071]
DM82_2312: periplasmic binding domain protein [K11959]
DM82_5883: periplasmic binding domain protein [K11959]
urtB (DM82_2313): urea ABC transporter, permease protein UrtB [K11960]
urtB (DM82_5882): urea ABC transporter, permease protein UrtB [K11960]
urtC (DM82_2314): urea ABC transporter, permease protein UrtC [K11961]
urtC (DM82_5881): urea ABC transporter, permease protein UrtC [K11961]
urtD (DM82_5880): urea ABC transporter, ATP-binding protein UrtD [K11962]
urtD (DM82_2315): urea ABC transporter, ATP-binding protein UrtD [K11962]
urtE (DM82_5879): urea ABC transporter, ATP-binding protein UrtE [K11963]
urtE (DM82_2317): urea ABC transporter, ATP-binding protein UrtE [K11963]
oppA (DM82_4160): periplasmic oligopeptide-binding protein [K15580]
DM82_4161: binding--dependent transport system inner membrane component family protein [K15581]
DM82_4162: binding--dependent transport system inner membrane component family protein [K15582]
DM82_4163: hypothetical protein [K15583]
DM82_4164: hypothetical protein [K10823]
DM82_3444: bacterial extracellular solute-binding s, 5 Middle family protein [K12368]
DM82_3590: bacterial extracellular solute-binding s, 5 Middle family protein [K12368]
DM82_3445: binding--dependent transport system inner membrane component family protein [K12369]
DM82_3446: binding--dependent transport system inner membrane component family protein [K12370]
DM82_3447: hypothetical protein [K12371]
DM82_3448: hypothetical protein [K12372]
DM82_5478: bacterial extracellular solute-binding s, 5 Middle family protein [K13889]
DM82_5477: binding--dependent transport system inner membrane component family protein [K13890]
gsiD (DM82_5476): glutathione transport system permease protein gsiD [K13891]
nikE (DM82_5479): nickel import ATP-binding protein NikE [K13892]
DM82_1792: bacterial extracellular solute-binding s, 5 Middle family protein [K13893]
DM82_4011: bacterial extracellular solute-binding s, 5 Middle family protein [K13893]
DM82_1791: binding--dependent transport system inner membrane component family protein [K13894]
DM82_4012: binding--dependent transport system inner membrane component family protein [K13894]
DM82_1790: binding--dependent transport system inner membrane component family protein [K13895]
DM82_4013: binding--dependent transport system inner membrane component family protein [K13895]
nikE (DM82_1789): nickel import ATP-binding protein NikE [K13896]
nikE (DM82_4014): nickel import ATP-binding protein NikE [K13896]
DM82_1264: periplasmic binding family protein [K23227]
DM82_1262: fecCD transport family protein [K23228]
DM82_1261: ABC transporter family protein [K10829; EC 7.2.2.16]
DM82_2464: chain length determinant family protein [K10107]
DM82_2465: ABC-2 type transporter family protein [K09688]
DM82_2466: ABC transporter family protein [K09689; EC 7.6.2.12]
DM82_2344: ABC-2 type transporter family protein [K09690]
DM82_2343: ABC transporter family protein [K09691; EC 7.5.2.14]
DM82_1209: ABC-2 type transporter, NodJ family protein [K09694]
nodI (DM82_1210): nodulation ABC transporter NodI [K09695]
DM82_1881: liporeleasing system, transmembrane , LolC/E family protein [K09808]
lolD (DM82_1880): liporeleasing system, ATP-binding protein [K09810; EC 7.6.2.-]
DM82_397: putative permease YjgP/YjgQ family protein [K07091]
DM82_396: putative permease YjgP/YjgQ family protein [K11720]
DM82_3749: ABC transporter family protein [K06861; EC 7.5.2.5]
DM82_4191: ABC transporter family protein [K14698; EC 7.-.-.-]
DM82_4192: ABC transporter family protein [K14699; EC 7.-.-.-]
msbA (DM82_543): lipid A export permease/ATP-binding protein MsbA [K11085; EC 7.5.2.6]
DM82_2772: ABC transporter family protein [K13409]
DM82_5447: ABC transporter family protein [K13409]
DM82_83: ABC transporter family protein [K24821]
DM82_4719: ABC transporter family protein [K05685; EC 7.6.2.-]
DM82_1269: cyclic peptide transporter family protein [K06160]
DM82_2854: ABC transporter family protein [K02471]
